Phosphatidylcholine biosynthesis in Irena cyanogastra

Class: Phospholipid metabolism. Proteins placed by automatic annotation (unreviewed entries).

Sub-pathway: phosphatidylcholine from phosphocholine
Step 1 of 2: choline-phosphate cytidylyltransferase (EC 2.7.7.15). Genes: Pcyt1a (IRECYA_R04911, A0A7K9QS89), Pcyt1b (IRECYA_R06888, A0A7K9R2K0)
  phosphocholine + CTP + H(+) = CDP-choline + diphosphate [RHEA:18997]

Not placed at a step:
Member. Genes: Pemt (IRECYA_R10121, A0A7K9QMP7)
  1-hexadecanoyl-2-(4Z,7Z,10Z,13Z,16Z,19Z-docosahexaenoyl)-sn-glycero-3-phospho-N,N-dimethylethanolamine + S-adenosyl-L-methionine = 1-hexadecanoyl-2-(4Z,7Z,10Z,13Z,16Z,19Z-docosahexaenoyl)-sn-glycero-3-phosphocholine + S-adenosyl-L-homocysteine + H(+) [RHEA:70771]
  1,2-di-(9Z-octadecenoyl)-sn-glycero-3-phospho-N,N-dimethylethanolamine + S-adenosyl-L-methionine = 1,2-di-(9Z-octadecenoyl)-sn-glycero-3-phosphocholine + S-adenosyl-L-homocysteine + H(+) [RHEA:70623]
  1,2-di-(9Z,12Z,15Z-octadecatrienoyl)-sn-glycero-3-phospho-N-methylethanolamine + S-adenosyl-L-methionine = 1,2-di-(9Z,12Z,15Z-octadecatrienoyl)-sn-glycero-3-phospho-N,N-dimethylethanolamine + S-adenosyl-L-homocysteine + H(+) [RHEA:70755]
  1,2-di-(9Z,12Z,15Z-octadecatrienoyl)-sn-glycero-3-phosphoethanolamine + S-adenosyl-L-methionine = 1,2-di-(9Z,12Z,15Z-octadecatrienoyl)-sn-glycero-3-phospho-N-methylethanolamine + S-adenosyl-L-homocysteine + H(+) [RHEA:70751]
  1-hexadecanoyl-2-(4Z,7Z,10Z,13Z,16Z,19Z-docosahexaenoyl)-sn-glycero-3-phosphoethanolamine + S-adenosyl-L-methionine = 1-hexadecanoyl-2-(4Z,7Z,10Z,13Z,16Z,19Z-docosahexaenoyl)-sn-glycero-3-phospho-N-methylethanolamine + S-adenosyl-L-homocysteine + H(+) [RHEA:70763]
  1,2-di-(9Z,12Z-octadecadienoyl)-sn-glycero-3-phospho-N-methylethanolamine + S-adenosyl-L-methionine = 1,2-di-(9Z,12Z-octadecadienoyl)-sn-glycero-3-phospho-N,N-dimethylethanolamine + S-adenosyl-L-homocysteine + H(+) [RHEA:70743]
  1,2-di-(9Z-octadecenoyl)-sn-glycero-3-phosphoethanolamine + S-adenosyl-L-methionine = 1,2-di-(9Z-octadecenoyl)-sn-glycero-3-phospho-N-methylethanolamine + S-adenosyl-L-homocysteine + H(+) [RHEA:70619]
  1-hexadecanoyl-2-(4Z,7Z,10Z,13Z,16Z,19Z-docosahexaenoyl)-sn-glycero-3-phospho-N-methylethanolamine + S-adenosyl-L-methionine = 1-hexadecanoyl-2-(4Z,7Z,10Z,13Z,16Z,19Z-docosahexaenoyl)-sn-glycero-3-phospho-N,N-dimethylethanolamine + S-adenosyl-L-homocysteine + H(+) [RHEA:70767]
  1,2-di-(9Z,12Z-octadecadienoyl)-sn-glycero-3-phospho-N,N-dimethylethanolamine + S-adenosyl-L-methionine = 1,2-di-(9Z,12Z-octadecadienoyl)-sn-glycero-3-phosphocholine + S-adenosyl-L-homocysteine + H(+) [RHEA:70747]
  1,2-di-(9Z,12Z,15Z-octadecatrienoyl)-sn-glycero-3-phospho-N,N-dimethylethanolamine + S-adenosyl-L-methionine = 1,2-di-(9Z,12Z,15Z-octadecatrienoyl)-sn-glycero-3-phosphocholine + S-adenosyl-L-homocysteine + H(+) [RHEA:70759]
  1,2-di-(9Z,12Z-octadecadienoyl)-sn-glycero-3-phosphoethanolamine + S-adenosyl-L-methionine = 1,2-di-(9Z,12Z-octadecadienoyl)-sn-glycero-3-phospho-N-methylethanolamine + S-adenosyl-L-homocysteine + H(+) [RHEA:70739]
  1,2-di-(9Z-octadecenoyl)-sn-glycero-3-phospho-N-methylethanolamine + S-adenosyl-L-methionine = 1,2-di-(9Z-octadecenoyl)-sn-glycero-3-phospho-N,N-dimethylethanolamine + S-adenosyl-L-homocysteine + H(+) [RHEA:46112]
